A KEGG organism pathway
Organism: Marinitoga sp. 1137 (Prokaryotes > Bacteria > Thermotogota > Marinitoga)
Projected from a reference pathway through KEGG orthologs, so not all of it need apply to this organism.
Only part of this genome's gene assignments is listed here.

## Reactions
D-Ribose 5-phosphate + D-Glyceraldehyde 3-phosphate + L-Glutamine => Pyridoxal phosphate. D-Ribose 5-phosphate + D-Glyceraldehyde 3-phosphate + L-Glutamine <=> Pyridoxal phosphate + L-Glutamate + 3 H2O + Orthophosphate (R10089, EC 4.3.3.6). Catalysed by pyridoxal 5'-phosphate synthase pdxS subunit: LN42_06010; pyridoxal 5'-phosphate synthase pdxT subunit: LN42_06005.
O-Phospho-4-hydroxy-L-threonine => 4-Hydroxy-L-threonine. O-Phospho-4-hydroxy-L-threonine + H2O <=> 4-Hydroxy-L-threonine + Orthophosphate (R05086, EC 4.2.3.1). Catalysed by threonine synthase: LN42_06260.

The pathway described above: Vitamin B6 metabolism - Marinitoga sp. 1137
KEGG pathway marn00750
Class: Metabolism > Metabolism of cofactors and vitamins

## Modules complete in this genome
Pyridoxal phosphate biosynthesis, R5P + glyceraldehyde-3P + glutamine => pyridoxal-P (M00916)
